Pathway: Styrene degradation - Polynucleobacter wuianus
KEGG pathway pwu00643
Organism: Polynucleobacter wuianus (Prokaryotes > Bacteria > Betaproteobacteria > Polynucleobacter)
Genes are placed on KEGG's reference pathway by orthology. The organism may not use every step.
Class: Metabolism > Xenobiotics biodegradation and metabolism

Reactions:
- 4-Maleylacetoacetate <=> 4-Fumarylacetoacetate (R03181, EC 5.2.1.2). Catalysed by maleylacetoacetate isomerase: A8O14_10355.
- 4-Fumarylacetoacetate => Fumarate + Acetoacetate. Acetoacetate + Fumarate <=> 4-Fumarylacetoacetate + H2O (R01364, EC 3.7.1.2). Catalysed by fumarylacetoacetate (FAA) hydrolase: A8O14_08865.
